Pathway: RNA degradation - Nocardia cyriacigeorgica
KEGG pathway ncy03018
Organism: Nocardia cyriacigeorgica (Prokaryotes > Bacteria > Actinomycetota > Nocardia)
The steps and any description are KEGG's general ones. This genome's genes are matched to them by orthology.
Class: Genetic Information Processing > Folding, sorting and degradation

[Genes]
rng (NOCYR_1415): ribonuclease [K08300; EC 3.1.26.12]
eno (NOCYR_4648): Enolase (2-phosphoglycerate dehydratase) (2-phospho-D-glycerate hydro-lyase) [K01689; EC 4.2.1.11]
pnp (NOCYR_3757): Polyribonucleotide nucleotidyltransferase (Polynucleotide phosphorylase) (PNPase) [K00962; EC 2.7.7.8]
deaD (NOCYR_4424): ATP-dependent RNA helicase [K05592; EC 5.6.2.7]
recQ (NOCYR_1436): ATP-dependent DNA helicase recQ [K03654; EC 5.6.2.4]
recQ (NOCYR_4196): ATP-dependent DNA helicase [K03654; EC 5.6.2.4]
rho (NOCYR_1123): transcription termination factor Rho [K03628]
NOCYR_2293: Transcription termination factor rho (ATP-dependent helicase rho) (fragment) [K03628]
NOCYR_3741: Putative hydrolase, metallo-beta-lactamase superfamily [K12574; EC 3.1.-.-]
dnaK (NOCYR_5256): chaperone Hsp70, co-chaperone with DnaJ [K04043]
groL (NOCYR_0940): Cpn60 chaperonin GroEL, large subunit of GroESL (56KDa) [K04077; EC 5.6.1.7]
groL2 (NOCYR_5100): 60 kDa chaperonin 2 (Protein Cpn60 2) (groEL protein 2) (Heat shock protein 60) [K04077; EC 5.6.1.7]
ppk (NOCYR_3927): polyphosphate kinase [K00937; EC 2.7.4.1]
cca (NOCYR_5552): tRNA nucleotidyltransferase [K00970; EC 2.7.7.19]
